Organism: Grifola frondosa. Proteins placed by automatic annotation (unreviewed entries).

Sub-pathway: L-serine from 3-phospho-D-glycerate
Step 2 of 3: phosphoserine transaminase (EC 2.6.1.52). Genes: serC (A0H81_04256, A0A1C7MGF1)
  O-phospho-L-serine + 2-oxoglutarate = 3-phosphooxypyruvate + L-glutamate [RHEA:14329]

Pathway: L-serine biosynthesis (amino-acid biosynthesis) in Grifola frondosa.
